Organism: Drosophila melanogaster

Inferred computationally, by protein orthology, from the curated human pathway; names of forms and residue numbers follow that pathway's proteins.

Steps, following the curated links (steps without a link are placed after those that make their inputs):

Step 1: GAT1-3 mediate Na+/Cl- dependent GABA transport
Equation: GABA [extracellular region] + Cl- [extracellular region] + 2 Na+ [extracellular region] -> 2 Na+ [cytosol] + Cl- [cytosol] + GABA [cytosol]
Enzyme or catalyst: SLC6A1 (Gat) [plasma membrane], gamma-aminobutyric acid:sodium:chloride symporter activity
Where:
  GABA = gamma-aminobutyric acid zwitterion
Evidence (PubMed): 2387399, 7874447, 17502375, 10973981
Followed by: step 9
Leads on, in another pathway, to: Loading of GABA into clathrin sculpted GABA transport vesicle lumen

Step 2: SLC6A14-mediated uptake of basic and neutral amino acids and of beta-alanine
Equation: Cl- [extracellular region] + SLC6A14 ligands [extracellular region] + 2 Na+ [extracellular region] -> 2 Na+ [cytosol] + Cl- [cytosol] + SLC6A14 ligands [cytosol]
Enzyme or catalyst: Homologues of SLC6A14 [plasma membrane], amino acid transmembrane transporter activity
Where:
  SLC6A14 ligands = any of L-Ala, L-Arg, L-His, L-Ile, L-Leu, L-Lys, L-Met, L-Val, Cys, L-Ser, b-Ala, Gly, L-Trp
  L-Ala = L-alanine zwitterion
  L-Arg = L-argininium(1+)
  L-His = L-histidine zwitterion
  L-Ile = L-isoleucine zwitterion
  L-Leu = L-leucine zwitterion
  L-Lys = L-lysinium(1+)
  L-Met = L-methionine zwitterion
  L-Val = L-valine zwitterion
  Cys = L-cysteine zwitterion
  L-Ser = L-serine zwitterion
  b-Ala = beta-alanine zwitterion
  Gly = glycine zwitterion
  L-Trp = L-tryptophan zwitterion
  Homologues of SLC6A14 = any of SLC6A14 (CG43066), SLC6A14 (CG8850), SLC6A14 (List), bdg(1-642), SLC6A14 (CG1698), SLC6A14 (CG15279), SLC6A14 (CG4476), NAAT1(1-642)
Evidence (PubMed): 10446133, 18599538
Follows, from another pathway: SLC1A4-mediated exchange of extracellular alanine for cytosolic serine, threonine, or cysteine
Followed by: step 9

Step 3: SLC6A19-mediated uptake of neutral amino acids
Equation: ligands of SLC6A19 [extracellular region] + Na+ [extracellular region] -> Na+ [cytosol] + ligands of SLC6A19 [cytosol]
Enzyme or catalyst: SLC6A19 (CG10804) [plasma membrane], amino acid transmembrane transporter activity
Where:
  ligands of SLC6A19 = any of Gly, L-Ala, L-Gln, L-Ile, L-Leu, L-Met, L-Phe, L-Trp, L-Tyr, L-Val, Cys, L-Ser
  L-Gln = L-glutamine zwitterion
  L-Phe = L-phenylalanine zwitterion
  L-Tyr = L-tyrosine zwitterion
Evidence (PubMed): 15286787, 15286788
Followed by: step 9

Step 4: SLC6A20 cotransports L-Pro, Na+ from the extracellular region to cytosol
Equation: L-Pro [extracellular region] + Na+ [extracellular region] -> Na+ [cytosol] + L-Pro [cytosol]
Enzyme or catalyst: SLC6A20 (CG10804) [plasma membrane], amino acid transmembrane transporter activity
Where:
  L-Pro = L-proline zwitterion
Evidence (PubMed): 15632147

Step 5: PROT mediates L-proline uptake
Equation: Cl- [extracellular region] + L-Pro [extracellular region] + Na+ [extracellular region] -> Na+ [cytosol] + Cl- [cytosol] + L-Pro [cytosol]
Enzyme or catalyst: SLC6A7 (CG1698) [plasma membrane], proline:sodium symporter activity
Evidence (PubMed): 7651355

Step 6: Vesicular glutamate transport
Equation: H+ [synaptic vesicle] + L-Glu [cytosol] -> L-Glu [synaptic vesicle] + H+ [cytosol]
Enzyme or catalyst: VGlut1 [synaptic vesicle membrane], L-glutamate transmembrane transporter activity
Where:
  L-Glu = L-glutamate(1-)
Evidence (PubMed): 11698620, 12151341, 8632143

Step 7: SLC25A18,22 import L-Glu, H+
Equation: L-Glu [cytosol] + H+ [cytosol] -> L-Glu [mitochondrial matrix] + H+ [mitochondrial matrix]
Enzyme or catalyst: SLC25A18,A22 [mitochondrial inner membrane], amino acid:proton symporter activity
Where:
  SLC25A18,A22 = any of Homologues of SLC25A18, GC1(1-323)
  Homologues of SLC25A18 = any of GC2, GC1(1-315)
Evidence (PubMed): 34679360, 11897791, 15592994
Follows, from another pathway: PXLP-K259-GOT1 transaminates 2-OG and L-Asp
Leads on, in another pathway, to: GOT2 transaminates OA and L-Glu

Step 8: SLC6A5,9 cotransport Gly, Cl-, Na+ from extracellular region to cytosol
Equation: Cl- [extracellular region] + Na+ [extracellular region] + Gly [extracellular region] -> Na+ [cytosol] + Cl- [cytosol] + L-glycine [cytosol]
Enzyme or catalyst: SLC6A5,9 [plasma membrane], glycine:sodium symporter activity
Where:
  L-glycine = glycine zwitterion
  SLC6A5,9 = any of Homologues of SLC6A9, SLC6A5 (Ntl)
  Homologues of SLC6A9 = any of SLC6A9 (CG43066), SLC6A9 (CG8850), SLC6A9 (List), bdg(1-706), SLC6A9 (CG1698), SLC6A9 (CG15279), SLC6A9 (CG4476), NAAT1(1-706)
Evidence (PubMed): 9845349, 16751771, 8183239
Followed by: step 9

Step 9: Vesicular inhibitory amino acid transport
Equation: H+ [synaptic vesicle] + Inhibitory amino acids [cytosol] -> H+ [cytosol] + Inhibitory amino acids [synaptic vesicle]
Enzyme or catalyst: VGAT [synaptic vesicle membrane], gamma-aminobutyric acid:proton symporter activity
Where:
  Inhibitory amino acids = any of GABA, L-glycine
Evidence (PubMed): 12115694

Step 10: SLC6A15-mediated amino acid uptake
Equation: Na+ [extracellular region] + ligands of SLC6A15 [extracellular region] -> Na+ [cytosol] + ligands of SLC6A15 [cytosol]
Enzyme or catalyst: SLC6A15 (CG10804) [plasma membrane], amino acid transmembrane transporter activity
Where:
  ligands of SLC6A15 = any of L-Ala, L-Asn, L-Gln, L-Ile, L-Leu, L-Met, L-Pro, L-Thr, L-Val, Cys, L-Ser, HPRO
  L-Asn = L-asparagine zwitterion
  L-Thr = L-threonine zwitterion
  HPRO = trans-4-hydroxy-L-proline zwitterion
Evidence (PubMed): 16226721

Step 11: Reuptake of serotonin from the synapse
Equation: 5HT [extracellular region] + Na+ [extracellular region] -> Na+ [cytosol] + 5HT [cytosol]
Enzyme or catalyst: SLC6A4 (SerT) [plasma membrane], monoamine transmembrane transporter activity
Where:
  5HT = serotonin(1+)
Evidence (PubMed): 17726476

Step 12: NAT1 mediates norepinephrine uptake
Equation: Cl- [extracellular region] + Na+ [extracellular region] + NAd [extracellular region] -> Na+ [cytosol] + Cl- [cytosol] + NAd [cytosol]
Enzyme or catalyst: SLC6A2 (DAT) [plasma membrane], norepinephrine:sodium symporter activity
Where:
  NAd = (R)-noradrenaline(1+)
Evidence (PubMed): 8125921, 2008212, 10684912

Step 13: Uptake of Noradrenaline
Equation: NAd [extracellular region] -> NAd [cytosol]
Enzyme or catalyst: SLC22A1,SLC22A2 [plasma membrane], neurotransmitter transmembrane transporter activity
Where:
  SLC22A1,SLC22A2 = any of Homologues of SLC22A2, Homologues of SLC22A1
  Homologues of SLC22A2 = any of SLC22A2 (CG4630), Dmel\CG6006(1-555), CG31530-RA (CG44098)(1-555), CG8654-RA(1-555), Orct2(1-555), Balat(1-555), CT19169 (CG6126)(1-555), Dmel\CG6356(1-555), Orct(1-555), Dmel\CG7084(1-555), Dmel\CG4459(1-555), Dmel\CG4462(1-555), Dmel\CG4465(1-555), Dmel\CG6231(1-555), Dmel\CG16727(1-555), Dmel\CG17752(1-555), Dmel\CG17751(1-555), Dmel\CG7342(1-555), Dmel\CG7333(1-555), Dmel\CG8925(1-555), Dmel\CG14857(1-555), Dmel\CG14856(1-555), Dmel\CG14855(1-555), CarT(1-555), Dmel\CG7458(1-555), SLC22A(1-555), Dmel\CG5592(1-555), Dmel\CG10486(1-555), CG6596 (CG42269)(1-555)
  Homologues of SLC22A1 = any of SLC22A1 (CG4630), Dmel\CG6006(1-554), CG31530-RA (CG44098)(1-554), CG8654-RA(1-554), Orct2(1-554), Balat(1-554), CT19169 (CG6126)(1-554), Dmel\CG6356(1-554), Orct(1-554), Dmel\CG7084(1-554), Dmel\CG4459(1-554), Dmel\CG4462(1-554), Dmel\CG4465(1-554), Dmel\CG6231(1-554), Dmel\CG16727(1-554), Dmel\CG17752(1-554), Dmel\CG17751(1-554), Dmel\CG7342(1-554), Dmel\CG7333(1-554), Dmel\CG8925(1-554), Dmel\CG14857(1-554), Dmel\CG14856(1-554), Dmel\CG14855(1-554), CarT(1-554), Dmel\CG7458(1-554), SLC22A(1-554), Dmel\CG5592(1-554), Dmel\CG10486(1-554), CG6596 (CG42269)(1-554)
Evidence (PubMed): 9260930
Follows, from another pathway: Release of noradrenaline at the synapse

Participating genes (46): Balat, CG10486, CG10804, CG14855, CG14856, CG14857, CG15279, CG16727, CG1698, CG17751, CG17752, CG42269, CG43066, CG44098, CG4459, CG4462, CG4465, CG4476, CG4630, CG5592, CG6006, CG6126, CG6231, CG6356, CG7084, CG7333, CG7342, CG7458, CG8654, CG8850, CG8925, CarT, DAT, GC1, GC2, Gat, List, NAAT1, Ntl, Orct, Orct2, SLC22A, SerT, VGAT, VGlut, bdg

Name of the pathway: SLC-mediated transport of neurotransmitters
Reactome R-DME-442660; GO: neurotransmitter transport (GO:0006836)

Parent pathway: SLC-mediated transmembrane transport

Evidence (PubMed): 12719981